N(7)-methylguanine-tRNA biosynthesis in Caulobacter endophyticus

Class: tRNA modification. Proteins placed by automatic annotation (unreviewed entries).

Member: tRNA (guanine(46)-N(7))-methyltransferase (EC 2.1.1.33). Genes: trmB (DDF67_11590, A0A2T9K1S8)
  guanosine(46) in tRNA + S-adenosyl-L-methionine = N(7)-methylguanosine(46) in tRNA + S-adenosyl-L-homocysteine [RHEA:42708]
